Myo-inositol biosynthesis in Melipona quadrifasciata

Class: Polyol metabolism. Proteins placed by automatic annotation (unreviewed entries).

Sub-pathway: myo-inositol from D-glucose 6-phosphate
Step 1 of 2: inositol-3-phosphate synthase (EC 5.5.1.4). Genes: WN51_07351 (A0A0M8ZNV0)
  D-glucose 6-phosphate = 1D-myo-inositol 3-phosphate [RHEA:10716]
Step 2 of 2: inositol-phosphate phosphatase (EC 3.1.3.25). Genes: WN51_03002 (A0A0M8ZVL5), WN51_12289 (A0A0M9A1R4)
  a myo-inositol phosphate + H2O = myo-inositol + phosphate [RHEA:24056]

Not placed at a step:
Other members. Genes: WN51_12290 (A0A0M9A390)
